A KEGG organism pathway
Organism: Mycolicibacterium alvei (Prokaryotes > Bacteria > Actinomycetota > Mycolicibacterium)
The steps and any description are KEGG's general ones. This genome's genes are matched to them by orthology.
Only part of this genome's gene assignments is listed here.

[Reaction sequence 1 (genes listed for only part of it)]
1. Lycopene <=> gamma-Carotene (R05341, EC 5.5.1.19). Catalysed by lycopene beta-cyclase: lcyE (MALV_52190).
2. gamma-Carotene <=> beta-Carotene (R03824, EC 5.5.1.19). Catalysed by lycopene beta-cyclase: lcyE.
3. beta-Carotene => beta-Cryptoxanthin. Reaction R07558.
4. beta-Cryptoxanthin => Zeaxanthin. Reaction R07559.

[Further reactions]
* delta-Carotene <=> alpha-Carotene (R06962, EC 5.5.1.19). Catalysed by lycopene beta-cyclase: lcyE.
* all-trans-Neurosporene <=> beta-Zeacarotene (R04801, EC 5.5.1.19). Catalysed by lycopene beta-cyclase: lcyE.
* beta-Zeacarotene <=> 7,8-Dihydro-beta-carotene (R07856, EC 5.5.1.19). Catalysed by lycopene beta-cyclase: lcyE.

Name of this pathway: Carotenoid biosynthesis - Mycolicibacterium alvei
KEGG pathway malv00906
Class: Metabolism > Metabolism of terpenoids and polyketides
